A KEGG organism pathway
Organism: Nitrosopumilus piranensis (Prokaryotes > Archaea > Nitrososphaerota > Nitrosopumilus)
Projected from a reference pathway through KEGG orthologs, so not all of it need apply to this organism.
Only part of this genome's gene assignments is listed here.

[Genes]
* mvk (NPIRD3C_0717): Mevalonate kinase [K00869; EC 2.7.1.36]
* sodA (NPIRD3C_1512): Mn superoxide dismutase [K04564; EC 1.15.1.1]
* sodA (NPIRD3C_1973): Mn superoxide dismutase [K04564; EC 1.15.1.1]

This pathway is Peroxisome - Nitrosopumilus piranensis.
KEGG pathway nid04146
Class: Cellular Processes > Transport and catabolism
